Multiple sclerosis mechanism and therapies
Organism: Danio rerio. WikiPathways WP5540.
This pathway was inferred from Homo sapiens pathway WP5540.gpml (WP5540_r140897) with a 81.0% conversion rate.
Classified as: lymphocyte; T-helper 17 cell; multiple sclerosis; T-helper 1 cell; CD8-positive, alpha-beta T cell; T cell; professional antigen presenting cell; oligodendrocyte; B cell; neuron; macrophage

This diagram shows the immunopathogenesis of multiple sclerosis (MS) and therapeutic targets.  Available therapies for MS act through a range of mechanisms, including pleiotropic effects, immune cell depletion, inhibition of proliferation, and blockade of cell migration.  These intervene at various stages of the inflammatory process. 

Treatments exert their effects across the peripheral immune system, the blood–brain barrier, and within the central nervous system (CNS) itself.

Inspired by Figure 1 in Bierhansl et al. (2022).

How the pathway is wired (the order is not curated; it follows the arrows of the diagram):
1. (Ofatumumab, Ocrelizumab, Rituximab) -| si:dkey-174k12.3
2. Interferon-beta -| itga4:CABZ01058721.1 (ITGB1) complex
3. Tolebrutinib -| btk
4. Alemtuzumab -| CD52
5. (Cladribine, Teriflunomide) -| cell
6. cell -> cell (dashed line)
7. (Evobrutinib, Tolebrutinib) -| btk
8. Glatiramer acetate -> cell
9. cell binds cell
10. Natalizumab -| itga4
11. cell => cell
12. Siponimod -| (s1pr1, s1pr5b)
13. (Dimethyl fumarate, Diroximel fumarate) -| itga4:CABZ01058721.1 (ITGB1) complex
14. Fingolimod -| s1pr1
15. Fingolimod -| S1PR3
16. Fingolimod -| s1pr4
17. Fingolimod -| s1pr5b
18. cell -> cell
19. (Tolebrutinib, Cladribine) -| cell
20. Siponimod -| s1pr1
21. Siponimod -| s1pr5b
22. Ozanimod -| s1pr1
23. Ozanimod -| s1pr5b
24. Interferon-beta -| cell
25. Ponesimod -| s1pr1

Members (7): si:dkey-174k12.3, s1pr1, itga4, ITGB1, s1pr5b, s1pr4, btk

Compounds: Cladribine, Teriflunomide, Interferon-beta, Alemtuzumab, Evobrutinib, Tolebrutinib, Ofatumumab, Ocrelizumab, Rituximab, Dimethyl fumarate, Fingolimod, Siponimod, Ozanimod, Ponesimod, Glatiramer acetate, Natalizumab, Diroximel fumarate

Diagram labels: Periphery; Circulation; Blood-brain barrier; Central nervous system; Neo-follicles; Neuron; B cell; Lymph node; APC; Oligodendrocyte; T cell; Macrophage; Block egress from lymph node; Lymphocyte
References:
- Bierhansl L et al. (2022) Thinking outside the box: non-canonical targets in multiple sclerosis. Nat Rev Drug Discov. PMID 35668103